# Lipid metabolism > lipid degradation > fatty acid degradation > auxiliary degradation activities > dodecenoyl-CoA isomerase

Organism: Malus domestica
Source: MapMan bin assignment (PLAZA 5.0)

Genes assigned to this bin (4):
- MD13G1210400
- MD01G1124200
- MD01G1124100
- MD07G1194300

Identifier: 5.7.3.5.1
Parent bin: Lipid metabolism > lipid degradation > fatty acid degradation > auxiliary degradation activities
